# 7 > 8 > 2 > 2

Organism: Solanum tuberosum
Source: MapMan bin assignment (Mercator4 v7, UniTato)

Genes assigned to this bin (1):
- Soltu.DM.08G008480

Identifier: 7.8.2.2
Parent bin: 7 > 8 > 2
